Organism: Chunga burmeisteri. Proteins placed by automatic annotation (unreviewed entries).

Member: phosphatidylinositol N-acetylglucosaminyltransferase (EC 2.4.1.198). Genes: Piga (CHUBUR_R12954, A0A7K5GVL5)
  a 1,2-diacyl-sn-glycero-3-phospho-(1D-myo-inositol) + UDP-N-acetyl-alpha-D-glucosamine = a 6-(N-acetyl-alpha-D-glucosaminyl)-1-(1,2-diacyl-sn-glycero-3-phospho)-1D-myo-inositol + UDP + H(+) [RHEA:14789]
Other members. Genes: Pigk (CHUBUR_R00054, A0A7K5G296), Pigh (CHUBUR_R06434, A0A7K5G4D4), Pigf (CHUBUR_R11050, A0A7K5G583), Pign (CHUBUR_R13353, A0A7K5GH98), Pigg (CHUBUR_R12589, A0A7K5GHK9), Pigx (CHUBUR_R09197, A0A7K5GJW2), Pigp (CHUBUR_R14185, A0A7K5GJW8), Pigc (CHUBUR_R12811, A0A7K5GLC1), Pigl (CHUBUR_R04805, A0A7K5GPD5), Pigu (CHUBUR_R12360, A0A7K5GRH8), Pigw (CHUBUR_R08778, A0A7K5GU45), Pigo (CHUBUR_R01191, A0A7K5GVT6), Pigs (CHUBUR_R05164, A0A7K5GYE8), Pigv (CHUBUR_R14617, A0A7K5H0M0)

Pathway: glycosylphosphatidylinositol-anchor biosynthesis (glycolipid biosynthesis) in Chunga burmeisteri.
